Organism: Debaryomyces hansenii CBS767. Proteins placed by automatic annotation (unreviewed entries).

Member: 2-methoxy-6-polyprenyl-1,4-benzoquinol methylase (EC 2.1.1.201). Genes: COQ5 (DEHA2D11022g, Q6BS76)
  a 2-methoxy-6-(all-trans-polyprenyl)benzene-1,4-diol + S-adenosyl-L-methionine = a 5-methoxy-2-methyl-3-(all-trans-polyprenyl)benzene-1,4-diol + S-adenosyl-L-homocysteine + H(+) [RHEA:28286]
Member: 3-demethylubiquinol 3-O-methyltransferase (EC 2.1.1.64); polyprenyldihydroxybenzoate methyltransferase (EC 2.1.1.114). Genes: COQ3 (DEHA2F12100g, Q6BLN1)
  a 3-demethylubiquinol + S-adenosyl-L-methionine = a ubiquinol + S-adenosyl-L-homocysteine + H(+) [RHEA:44380]
  a 3-demethylubiquinone + S-adenosyl-L-methionine = a ubiquinone + S-adenosyl-L-homocysteine [RHEA:81215]
  a 3,4-dihydroxy-5-(all-trans-polyprenyl)benzoate + S-adenosyl-L-methionine = a 4-hydroxy-3-methoxy-5-(all-trans-polyprenyl)benzoate + S-adenosyl-L-homocysteine + H(+) [RHEA:44452]
Member: 4-hydroxybenzoate polyprenyltransferase (EC 2.5.1.39). Genes: COQ2 (DEHA2A13794g, Q6BXZ0)
  an all-trans-polyprenyl diphosphate + 4-hydroxybenzoate = a 4-hydroxy-3-(all-trans-polyprenyl)benzoate + diphosphate [RHEA:44504]
Member: 3-demethoxyubiquinol 3-hydroxylase (EC 1.14.99.60). Genes: COQ7 (DEHA2E15114g, Q6BPA8)
  a 5-methoxy-2-methyl-3-(all-trans-polyprenyl)benzene-1,4-diol + AH2 + O2 = a 3-demethylubiquinol + A + H2O [RHEA:50908]
Member: 4-hydroxy-3-polyprenylbenzoate 5-hydroxylase (EC 1.14.15.45); 2-methoxy-6-polyprenylphenol 4-hydroxylase (EC 1.14.15.46). Genes: COQ6 (DEHA2E14740g, Q6BPC5)
  a 4-hydroxy-3-(all-trans-polyprenyl)benzoate + 2 reduced [2Fe-2S]-[ferredoxin] + O2 + 2 H(+) = a 3,4-dihydroxy-5-(all-trans-polyprenyl)benzoate + 2 oxidized [2Fe-2S]-[ferredoxin] + H2O [RHEA:81195]
  a 2-methoxy-6-(all-trans-polyprenyl)phenol + 2 reduced [2Fe-2S]-[ferredoxin] + O2 + 2 H(+) = a 2-methoxy-6-(all-trans-polyprenyl)benzene-1,4-diol + 2 oxidized [2Fe-2S]-[ferredoxin] + H2O [RHEA:81183]
Other members. Genes: DEHA2G07084g (Q6BIW5)

Pathway: ubiquinone biosynthesis (cofactor biosynthesis) in Debaryomyces hansenii CBS767.
